Pyruvate metabolism - Peptoniphilus genitalis
KEGG pathway pgk00620
Organism: Peptoniphilus genitalis (Prokaryotes > Bacteria > other Bacillota > Peptoniphilus)
Projected from a reference pathway through KEGG orthologs, so not all of it need apply to this organism.
Only part of this genome's gene assignments is listed here.
Class: Metabolism > Carbohydrate metabolism

## Reactions
* Pyruvate <=> Acetyl-CoA. 2 Reduced ferredoxin + Acetyl-CoA + CO2 + 2 H+ <=> 2 Oxidized ferredoxin + Pyruvate + CoA (R01196, EC 1.2.7.1). Catalysed by pyruvate-ferredoxin/flavodoxin oxidoreductase: nifJ (M9426_08150).
* Pyruvate <=> Acetyl-CoA. Pyruvate + CoA + Oxidized flavodoxin <=> Acetyl-CoA + CO2 + Reduced flavodoxin (R10866, EC 1.2.8.1). Catalysed by pyruvate-ferredoxin/flavodoxin oxidoreductase: nifJ.
* Acetyl-CoA <=> Acetyl phosphate. Acetyl-CoA + Orthophosphate <=> CoA + Acetyl phosphate (R00230, EC 2.3.1.8). Catalysed by phosphate acetyltransferase: pta (M9426_04175).
* Pyruvate <=> Phosphoenolpyruvate. ATP + Pyruvate + H2O <=> AMP + Phosphoenolpyruvate + Orthophosphate (R00199, EC 2.7.9.2). Catalysed by pyruvate, water dikinase: ppsA (M9426_00495).
* Phosphoenolpyruvate => Pyruvate. ATP + Pyruvate <=> ADP + Phosphoenolpyruvate (R00200, EC 2.7.1.40). Catalysed by pyruvate kinase: pyk (M9426_07130).
* Acetyl-CoA => Malonyl-CoA. ATP + Acetyl-CoA + HCO3- <=> ADP + Orthophosphate + Malonyl-CoA (R00742, EC 6.4.1.2). Catalysed by acetyl-CoA carboxylase biotin carboxyl carrier protein: accB (M9426_01090).
* Phosphoenolpyruvate => Pyruvate. Nucleoside triphosphate + Pyruvate <=> NDP + Phosphoenolpyruvate (R02320, EC 2.7.1.40). Catalysed by pyruvate kinase: pyk.
* (R)-S-Lactoylglutathione => (R)-Lactate. (R)-S-Lactoylglutathione + H2O <=> Glutathione + (R)-Lactate (R01736, EC 3.1.2.6). Catalysed by hydroxyacylglutathione hydrolase: gloB (M9426_05965).

## Modules complete in this genome
* Phosphate acetyltransferase-acetate kinase pathway, acetyl-CoA => acetate (M00579)
* Pyruvate oxidation, pyruvate => acetyl-CoA (M00307)
